Organism: Ureibacillus massiliensis 4400831 = CIP 108448 = CCUG 49529. Proteins placed by automatic annotation (unreviewed entries).

Sub-pathway: XMP from xanthine
Step 1 of 1: xanthine phosphoribosyltransferase (EC 2.4.2.22). Genes: xpt (CD30_15415, A0A0A3IYE9)
  XMP + diphosphate = xanthine + 5-phospho-alpha-D-ribose 1-diphosphate [RHEA:10800]

Pathway: XMP biosynthesis via salvage pathway (purine metabolism) in Ureibacillus massiliensis 4400831 = CIP 108448 = CCUG 49529.
